# Protein modification > phosphorylation > protein kinase (NEK)

Organism: Pisum sativum
Source: MapMan bin assignment (PLAZA 5.0)

Genes assigned to this bin (18):
Psat0s2723g0080 Psat0s3143g0040 Psat0s499g0080 Psat0s6346g0040 Psat1g053120 Psat2g087360 Psat2g135040 Psat3g062320 Psat3g071040 Psat5g186080 Psat5g260480 Psat5g262600 Psat6g059320 Psat6g090920 Psat6g119000 Psat6g119040 Psat6g146600 Psat7g186200

Identifier: 18.4.14
Parent bin: Protein modification > phosphorylation
